One subsystem of EMBL GEMs Ilumatobacter nonamiensis YM16 303, a genome-scale metabolic model of Ilumatobacter nonamiensis YM16 303: 5 reactions and 6 genes.
The model file names no subsystems; reactions are grouped by the subsystem or pathway that their identifiers have in BiGG, VMH, KEGG or MetaCyc, so a group may be only a fragment of its pathway.

1. Alanine racemase, EC 5.1.1.1
   L-Alanine <=> D-Alanine  (cytosol)
   Genes: WP_040494676.1

2. D-Amino acid dehydrogenase, EC 1.4.99.1
   D-Alanine + FAD + H2O => FADH2 + Ammonium + Pyruvate  (cytosol)
   Genes: WP_040494964.1

3. L-alanine transaminase, EC 2.6.1.2
   2-Oxoglutarate + L-Alanine <=> L-Glutamate + Pyruvate  (cytosol)
   Genes: WP_040494824.1

4. Aspartate transaminase, EC 2.6.1.1
   2-Oxoglutarate + L-Aspartate <=> L-Glutamate + Oxaloacetate  (cytosol)
   Genes: WP_040496203.1 or WP_083915046.1

5. L-aspartate oxidase, EC 1.4.3.2
   L-Aspartate + H2O + O2 => Hydrogen peroxide + Ammonium + Oxaloacetate  (cytosol)
   Genes: WP_040494179.1

Subsystem: Alanine and Aspartate Metabolism